EMBL GEMs Cupriavidus necator N 1: PHAs Metabolism
Organism: Cupriavidus necator N 1
24 reactions and 3 genes.
The model file names no subsystems; reactions are grouped by the subsystem or pathway that their identifiers have in BiGG, VMH, KEGG or MetaCyc, so a group may be only a fragment of its pathway.

reaction | equation | compartment | EC | gene rule | PMID
3HAACOAT100: 3 Hydroxyacyl ACPCoA Transacylase | (R)-3-Hydroxydecanoyl-[acyl-carrier protein] + CoA <-> Acyl carrier protein + (R)-Hydroxydecanoyl-CoA | cytosol | - | - | -
3HAACOAT120: 3 Hydroxyacyl ACPCoA Transacylase | (R)-3-Hydroxydodecanoyl-[acyl-carrier protein] + CoA <-> Acyl carrier protein + (R)-3-Hydroxydodecanoyl-CoA | cytosol | - | - | -
3HAACOAT140: 3 Hydroxyacyl ACPCoA Transacylase | (R)-3-Hydroxytetradecanoyl-[acyl-carrier protein] + CoA <-> Acyl carrier protein + (R)-3-hydroxytetradecanoyl-coa | cytosol | - | - | -
3HAACOAT60: 3 Hydroxyacyl ACPCoA Transacylase | (R)-3-Hydroxyhexanoyl-[acyl-carrier protein] + CoA <-> Acyl carrier protein + (R)-Hydroxyhexanoyl-CoA | cytosol | - | - | -
3HAACOAT80: 3 Hydroxyacyl ACPCoA Transacylase | (R)-3-Hydroxyoctanoyl-[acyl-carrier protein] + CoA <-> Acyl carrier protein + (R)-Hydroxyoctanoyl-CoA | cytosol | - | - | -
PHAPC80 | (R)-Hydroxyoctanoyl-CoA + Medium-chain length Polyhydroxyalkanoate growing. -> CoA + C8:0-Medium-chain length Polyhydroxyalkanoate. | cytosol | - | WP_013956813.1 | -
DPHAPC80 | CoA + C8:0-Medium-chain length Polyhydroxyalkanoate. -> (R)-Hydroxyoctanoyl-CoA + Medium-chain length Polyhydroxyalkanoate growing. | cytosol | - | WP_013956815.1 | -
RHACOAR80: 3R  3 Hydroxyacyl CoANADP oxidoreductase | 3-Oxooctanoyl-CoA + H+ + NADPH <-> NADP+ + (R)-Hydroxyoctanoyl-CoA | cytosol | 1.1.1.36 | WP_013957370.1 | -
PHAPC100 | (R)-Hydroxydecanoyl-CoA + Medium-chain length Polyhydroxyalkanoate growing. -> CoA + C10:0-Medium-chain length Polyhydroxyalkanoate. | cytosol | - | WP_013956813.1 | -
DPHAPC100 | CoA + C10:0-Medium-chain length Polyhydroxyalkanoate. -> (R)-Hydroxydecanoyl-CoA + Medium-chain length Polyhydroxyalkanoate growing. | cytosol | - | WP_013956815.1 | -
RHACOAR100: 3R  3 Hydroxyacyl CoANADP oxidoreductase | 3-Oxodecanoyl-CoA + H+ + NADPH <-> NADP+ + (R)-Hydroxydecanoyl-CoA | cytosol | 1.1.1.36 | WP_013957370.1 | -
PHAPC120 | (R)-3-Hydroxydodecanoyl-CoA + Medium-chain length Polyhydroxyalkanoate growing. -> CoA + C12:0-Medium-chain length Polyhydroxyalkanoate. | cytosol | - | WP_013956813.1 | -
DPHAPC120 | CoA + C12:0-Medium-chain length Polyhydroxyalkanoate. -> (R)-3-Hydroxydodecanoyl-CoA + Medium-chain length Polyhydroxyalkanoate growing. | cytosol | - | WP_013956815.1 | -
RHACOAR120: R  Hydroxyacyl CoANADP oxidoreductase | 3-Oxododecanoyl-CoA + H+ + NADPH <-> NADP+ + (R)-3-Hydroxydodecanoyl-CoA | cytosol | - | WP_013957370.1 | -
PHAPC121 | (R)-Hydroxydodecanoyl-5-en-CoA + Medium-chain length Polyhydroxyalkanoate growing. -> CoA + C12:1-Medium-chain length Polyhydroxyalkanoate. | cytosol | - | WP_013956813.1 | -
DPHAPC121 | CoA + C12:1-Medium-chain length Polyhydroxyalkanoate. -> (R)-Hydroxydodecanoyl-5-en-CoA + Medium-chain length Polyhydroxyalkanoate growing. | cytosol | - | WP_013956815.1 | -
PHAPC140 | (R)-3-hydroxytetradecanoyl-coa + Medium-chain length Polyhydroxyalkanoate growing. -> CoA + C14:0-Medium-chain length Polyhydroxyalkanoate. | cytosol | - | WP_013956813.1 | -
DPHAPC140 | CoA + C14:0-Medium-chain length Polyhydroxyalkanoate. -> (R)-3-hydroxytetradecanoyl-coa + Medium-chain length Polyhydroxyalkanoate growing. | cytosol | - | WP_013956815.1 | -
RHACOAR140: 3R  3 Hydroxyacyl CoANADP oxidoreductase | 3-Oxotetradecanoyl-CoA + H+ + NADPH <-> NADP+ + (R)-3-hydroxytetradecanoyl-coa | cytosol | 1.1.1.36 | WP_013957370.1 | -
PHAPC141 | (R)-3-hydroxy-cis-myristol-7-eoyl-CoA + Medium-chain length Polyhydroxyalkanoate growing. -> CoA + C14:1-Medium-chain length Polyhydroxyalkanoate. | cytosol | - | WP_013956813.1 | -
DPHAPC141 | CoA + C14:1-Medium-chain length Polyhydroxyalkanoate. -> (R)-3-hydroxy-cis-myristol-7-eoyl-CoA + Medium-chain length Polyhydroxyalkanoate growing. | cytosol | - | WP_013956815.1 | -
PHAPC60 | (R)-Hydroxyhexanoyl-CoA + Medium-chain length Polyhydroxyalkanoate growing. -> CoA + C6:0-Medium-chain length Polyhydroxyalkanoate | cytosol | - | WP_013956813.1 | -
DPHAPC60 | CoA + C6:0-Medium-chain length Polyhydroxyalkanoate -> (R)-Hydroxyhexanoyl-CoA + Medium-chain length Polyhydroxyalkanoate growing. | cytosol | - | WP_013956815.1 | -
RHACOAR60: 3R  3 Hydroxyacyl CoANADP oxidoreductase | 3-Oxohexanoyl-CoA + H+ + NADPH <-> NADP+ + (R)-Hydroxyhexanoyl-CoA | cytosol | 1.1.1.36 | WP_013957370.1 | -

Genes: WP_013956815.1, WP_013956813.1, WP_013957370.1